One carbon pool by folate - Paraburkholderia largidicola
KEGG pathway plad00670
Organism: Paraburkholderia largidicola (Prokaryotes > Bacteria > Betaproteobacteria > Paraburkholderia)
The steps and any description are KEGG's general ones. This genome's genes are matched to them by orthology.
Only part of this genome's gene assignments is listed here.
Class: Metabolism > Metabolism of cofactors and vitamins

## C1-unit interconversion, prokaryotes (module M00140, partly present)
1) Tetrahydrofolate <=> 5,10-Methylenetetrahydrofolate. 5,10-Methylenetetrahydrofolate + Glycine + H2O <=> Tetrahydrofolate + L-Serine (R00945, EC 2.1.2.1). Catalysed by glycine hydroxymethyltransferase: glyA1 (PPGU16_25840), glyA2_1 (PPGU16_34440), glyA2_2 (PPGU16_56280), glyA2_3 (PPGU16_61850).
2) 5,10-Methylenetetrahydrofolate <=> 5,10-Methenyltetrahydrofolate. 5,10-Methylenetetrahydrofolate + NADP+ <=> 5,10-Methenyltetrahydrofolate + NADPH (R01220, EC 1.5.1.5). Catalysed by methylenetetrahydrofolate dehydrogenase (NADP+) / methenyltetrahydrofolate cyclohydrolase: folD (PPGU16_11290).
3) 5,10-Methenyltetrahydrofolate <=> 10-Formyltetrahydrofolate. 5,10-Methenyltetrahydrofolate + H2O <=> 10-Formyltetrahydrofolate + H+ (R01655, EC 3.5.4.9). Catalysed by methylenetetrahydrofolate dehydrogenase (NADP+) / methenyltetrahydrofolate cyclohydrolase: folD.
4) 10-Formyltetrahydrofolate <=> Tetrahydrofolate. Reaction R00943.

## Methionine degradation (module M00035, partly present)
1) L-Methionine => S-Adenosyl-L-methionine. Orthophosphate + Diphosphate + S-Adenosyl-L-methionine <=> ATP + L-Methionine + H2O (R00177, EC 2.5.1.6). Catalysed by S-adenosylmethionine synthetase: metK (PPGU16_00720).
2) S-Adenosyl-L-methionine => S-Adenosyl-L-homocysteine. S-Adenosyl-L-methionine + DNA cytosine <=> S-Adenosyl-L-homocysteine + 5-Methylcytosine in DNA (R04858, EC 2.1.1.37). Catalysed by DNA (cytosine-5)-methyltransferase 1: PPGU16_23320, PPGU16_31720.
3) S-Adenosyl-L-homocysteine => L-Homocysteine. S-Adenosyl-L-homocysteine + H2O <=> Adenosine + L-Homocysteine (R00192, EC 3.13.2.1). Catalysed by adenosylhomocysteinase: ahcY (PPGU16_30830).
4) L-Serine + L-Homocysteine => L-Cystathionine. Reaction R01290.

## Further reactions
- Betaine aldehyde => Betaine. Betaine aldehyde + NAD+ + H2O <=> Betaine + NADH + 2 H+ (R02565, EC 1.2.1.8). Catalysed by betaine-aldehyde dehydrogenase: betB_1 (PPGU16_34380), PPGU16_72430.
- Betaine aldehyde => Betaine. Betaine aldehyde + NADP+ + H2O <=> Betaine + NADPH + 2 H+ (R02566, EC 1.2.1.8). Catalysed by betaine-aldehyde dehydrogenase: betB_1, PPGU16_72430.
- 5-Methyltetrahydrofolate <=> Tetrahydrofolate. 5-Methyltetrahydrofolate + L-Homocysteine <=> Tetrahydrofolate + L-Methionine (R00946, EC 2.1.1.13). Catalysed by 5-methyltetrahydrofolate--homocysteine methyltransferase: metH1 (PPGU16_02440), metH2 (PPGU16_02450).
- Tetrahydrofolate <=> 5,10-Methylenetetrahydrofolate. [Protein]-S8-aminomethyldihydrolipoyllysine + Tetrahydrofolate <=> Dihydrolipoylprotein + 5,10-Methylenetetrahydrofolate + Ammonia (R04125, EC 2.1.2.10). Catalysed by glycine cleavage system T protein (aminomethyltransferase): gcvT (PPGU16_31930).
- 5,10-Methylenetetrahydrofolate <=> Dihydrofolate. dUMP + 5,10-Methylenetetrahydrofolate <=> Dihydrofolate + dTMP (R02101, EC 2.1.1.45). Catalysed by thymidylate synthase: thyA (PPGU16_08630).
- Dihydrofolate <=> Tetrahydrofolate. Tetrahydrofolate + NAD+ <=> Dihydrofolate + NADH + H+ (R00936, EC 1.5.1.3). Catalysed by dihydrofolate reductase: folA (PPGU16_08530).
- Dihydrofolate <=> Tetrahydrofolate. Tetrahydrofolate + NADP+ <=> Dihydrofolate + NADPH + H+ (R00939, EC 1.5.1.3). Catalysed by dihydrofolate reductase: folA.
- 5,10-Methylenetetrahydrofolate => 5-Methyltetrahydrofolate. 5-Methyltetrahydrofolate + NAD+ <=> 5,10-Methylenetetrahydrofolate + NADH + H+ (R07168, EC 1.5.1.54). Catalysed by methylenetetrahydrofolate reductase (NADH): metF (PPGU16_30810).
- 5,10-Methenyltetrahydrofolate => Folinic acid. Folinic acid <=> 5,10-Methenyltetrahydrofolate + H2O (R02300, EC 2.1.2.10). Catalysed by glycine cleavage system T protein (aminomethyltransferase): gcvT.
- 5,10-Methenyltetrahydrofolate => Tetrahydrofolate. 5'-Phosphoribosylglycinamide + 5,10-Methenyltetrahydrofolate + H2O <=> 5'-Phosphoribosyl-N-formylglycinamide + Tetrahydrofolate (R04326, EC 2.1.2.2). Catalysed by phosphoribosylglycinamide formyltransferase 1: purN (PPGU16_06320).
- 10-Formyltetrahydrofolate => Tetrahydrofolate. 10-Formyltetrahydrofolate + H2O <=> Formate + Tetrahydrofolate (R00944, EC 3.5.1.10). Catalysed by formyltetrahydrofolate deformylase: purU (PPGU16_03690), purU-2 (PPGU16_34550).
- 10-Formyltetrahydrofolate <=> Tetrahydrofolate. 10-Formyltetrahydrofolate + 5'-Phosphoribosylglycinamide <=> Tetrahydrofolate + 5'-Phosphoribosyl-N-formylglycinamide (R04325, EC 2.1.2.2). Catalysed by phosphoribosylglycinamide formyltransferase 1: purN.
- 10-Formyltetrahydrofolate <=> Tetrahydrofolate. 10-Formyltetrahydrofolate + 1-(5'-Phosphoribosyl)-5-amino-4-imidazolecarboxamide <=> Tetrahydrofolate + 1-(5'-Phosphoribosyl)-5-formamido-4-imidazolecarboxamide (R04560, EC 2.1.2.3). Catalysed by phosphoribosylaminoimidazolecarboxamide formyltransferase / IMP cyclohydrolase: purH (PPGU16_26970).
- Folate => Tetrahydrofolate. Tetrahydrofolate + 2 NAD+ <=> Folate + 2 NADH + 2 H+ (R00937, EC 1.5.1.3). Catalysed by dihydrofolate reductase: folA.
- Folate => Tetrahydrofolate. Tetrahydrofolate + 2 NADP+ <=> Folate + 2 NADPH + 2 H+ (R00940, EC 1.5.1.3). Catalysed by dihydrofolate reductase: folA.
- Folate <=> Dihydrofolate. Dihydrofolate + NAD+ <=> Folate + NADH + H+ (R02235, EC 1.5.1.3). Catalysed by dihydrofolate reductase: folA.
- Folate <=> Dihydrofolate. Dihydrofolate + NADP+ <=> Folate + NADPH + H+ (R02236, EC 1.5.1.3). Catalysed by dihydrofolate reductase: folA.

## Other genes on the map
- gcvP (PPGU16_31950): glycine cleavage system P protein (glycine dehydrogenase) [K00281; EC 1.4.4.2]
- PPGU16_11360: dihydrolipoyl dehydrogenase [K00382; EC 1.8.1.4]
- gcvH (PPGU16_31940): glycine cleavage system H protein [K02437]

## Modules complete in this genome
- Glycine cleavage system (M00621)
